Pyruvate metabolism - Chryseobacterium glaciei
KEGG pathway chh00620
Organism: Chryseobacterium glaciei (Prokaryotes > Bacteria > Bacteroidota > Chryseobacterium)
The steps and any description are KEGG's general ones. This genome's genes are matched to them by orthology.
Class: Metabolism > Carbohydrate metabolism

## Pyruvate oxidation, pyruvate => acetyl-CoA (module M00307, complete in this genome)
(1) Pyruvate + Thiamin diphosphate => 2-(alpha-Hydroxyethyl)thiamine diphosphate. Pyruvate + Thiamin diphosphate <=> 2-(alpha-Hydroxyethyl)thiamine diphosphate + CO2 (R00014, EC 1.2.4.1). Catalysed by pyruvate dehydrogenase E1 component subunit alpha: A0O34_20150; pyruvate dehydrogenase E1 component subunit beta: A0O34_13525.
(2) 2-(alpha-Hydroxyethyl)thiamine diphosphate + Enzyme N6-(lipoyl)lysine <=> [Dihydrolipoyllysine-residue acetyltransferase] S-acetyldihydrolipoyllysine + Thiamin diphosphate (R03270, EC 1.2.4.1). Catalysed by pyruvate dehydrogenase E1 component subunit alpha: A0O34_20150; pyruvate dehydrogenase E1 component subunit beta: A0O34_13525.
(3) [Dihydrolipoyllysine-residue acetyltransferase] S-acetyldihydrolipoyllysine <=> Acetyl-CoA + Enzyme N6-(dihydrolipoyl)lysine. Acetyl-CoA + Enzyme N6-(dihydrolipoyl)lysine <=> CoA + [Dihydrolipoyllysine-residue acetyltransferase] S-acetyldihydrolipoyllysine (R02569, EC 2.3.1.12). Catalysed by pyruvate dehydrogenase E2 component (dihydrolipoyllysine-residue acetyltransferase): A0O34_20145.
* Alternative to steps 1-3: Pyruvate => Acetyl-CoA. Pyruvate + CoA + NAD+ <=> Acetyl-CoA + CO2 + NADH + H+ (R00209, EC 1.2.1.104). Catalysed by pyruvate dehydrogenase E1 component subunit alpha: A0O34_20150; pyruvate dehydrogenase E1 component subunit beta: A0O34_13525; dihydrolipoyl dehydrogenase: A0O34_16430, A0O34_00680, A0O34_18200; pyruvate dehydrogenase E2 component (dihydrolipoyllysine-residue acetyltransferase): A0O34_20145.
(4) Enzyme N6-(dihydrolipoyl)lysine <=> Enzyme N6-(lipoyl)lysine. Enzyme N6-(dihydrolipoyl)lysine + NAD+ <=> Enzyme N6-(lipoyl)lysine + NADH + H+ (R07618, EC 1.8.1.4). Catalysed by dihydrolipoyl dehydrogenase: A0O34_16430, A0O34_00680, A0O34_18200.

## CAM (Crassulacean acid metabolism), dark (module M00168, complete in this genome)
(1) Phosphoenolpyruvate + CO2 => Oxaloacetate. Orthophosphate + Oxaloacetate <=> H2O + Phosphoenolpyruvate + CO2 (R00345, EC 4.1.1.31). Catalysed by phosphoenolpyruvate carboxylase: A0O34_01060.
(2) Oxaloacetate <=> (S)-Malate. (S)-Malate + NAD+ <=> Oxaloacetate + NADH + H+ (R00342, EC 1.1.1.37). Catalysed by malate dehydrogenase: A0O34_14460.

## Further reactions
* (S)-Malate <=> Pyruvate + CO2. (S)-Malate + NADP+ <=> Pyruvate + CO2 + NADPH + H+ (R00216, EC 1.1.1.40). Catalysed by malate dehydrogenase (oxaloacetate-decarboxylating)(NADP+): A0O34_05855.
* Phosphoenolpyruvate => Pyruvate. ATP + Pyruvate <=> ADP + Phosphoenolpyruvate (R00200, EC 2.7.1.40). Catalysed by pyruvate kinase: A0O34_11850.
* Acetate <=> Acetyl adenylate. ATP + Acetate <=> Diphosphate + Acetyl adenylate (R00316, EC 6.2.1.1). Catalysed by acetyl-CoA synthetase: A0O34_00910.
* Acetyl adenylate <=> Acetyl-CoA. Acetyl adenylate + CoA <=> AMP + Acetyl-CoA (R00236, EC 6.2.1.1). Catalysed by acetyl-CoA synthetase: A0O34_00910.
* Acetyl-CoA => Acetoacetyl-CoA. 2 Acetyl-CoA <=> CoA + Acetoacetyl-CoA (R00238, EC 2.3.1.9). Catalysed by acetyl-CoA C-acetyltransferase: A0O34_08200, A0O34_18735, A0O34_00675, A0O34_00685.
* Acetyl-CoA => (S)-Malate. (S)-Malate + CoA <=> Acetyl-CoA + H2O + Glyoxylate (R00472, EC 2.3.3.9). Catalysed by malate synthase: A0O34_13305.
* Pyruvate => Acetate. Pyruvate + Ubiquinone + H2O <=> Acetate + Ubiquinol + CO2 (R03145, EC 1.2.5.1). Catalysed by pyruvate dehydrogenase (quinone): A0O34_10075.
* Acetyl-CoA => Malonyl-CoA. ATP + Acetyl-CoA + HCO3- <=> ADP + Orthophosphate + Malonyl-CoA (R00742, EC 6.4.1.2). Catalysed by acetyl-CoA carboxylase, biotin carboxylase subunit: A0O34_11475; acetyl-CoA carboxylase carboxyl transferase subunit alpha: A0O34_11405; acetyl-CoA carboxylase carboxyl transferase subunit beta: A0O34_08980; acetyl-CoA carboxylase biotin carboxyl carrier protein: A0O34_11480.
* Oxaloacetate <=> Phosphoenolpyruvate. ATP + Oxaloacetate <=> ADP + Phosphoenolpyruvate + CO2 (R00341, EC 4.1.1.49). Catalysed by phosphoenolpyruvate carboxykinase (ATP): A0O34_07595.
* Phosphoenolpyruvate => Pyruvate. Nucleoside triphosphate + Pyruvate <=> NDP + Phosphoenolpyruvate (R02320, EC 2.7.1.40). Catalysed by pyruvate kinase: A0O34_11850.
* (S)-Malate <=> Fumarate. (S)-Malate <=> Fumarate + H2O (R01082, EC 4.2.1.2). Catalysed by fumarate hydratase, class I: A0O34_10220; fumarate hydratase, class II: fumC (A0O34_10210).
* (S)-Malate <=> Oxaloacetate. (S)-Malate + FAD <=> Oxaloacetate + FADH2 (R01257, EC 1.1.5.4). Catalysed by malate dehydrogenase (quinone): A0O34_04505.
* (S)-Lactate => Pyruvate. (S)-Lactate + 2 Ferricytochrome c <=> Pyruvate + 2 Ferrocytochrome c + 2 H+ (R00196, EC 1.1.2.3). Catalysed by L-lactate dehydrogenase (cytochrome): A0O34_16065.
* Ethanol <=> Acetaldehyde. Ethanol + NADP+ <=> Acetaldehyde + NADPH + H+ (R00746, EC 1.1.1.2). Catalysed by alcohol dehydrogenase (NADP+): A0O34_12230.
* Acetaldehyde <=> Acetate. Acetaldehyde + NAD+ + H2O <=> Acetate + NADH + H+ (R00710, EC 1.2.1.3). Catalysed by aldehyde dehydrogenase (NAD+): A0O34_18505, A0O34_15685.
* Acetaldehyde <=> Acetate. Acetaldehyde + NADP+ + H2O <=> Acetate + NADPH + H+ (R00711, EC 1.2.1.-). Catalysed by aldehyde dehydrogenase: A0O34_14860.
* (R)-S-Lactoylglutathione => (R)-Lactate. (R)-S-Lactoylglutathione + H2O <=> Glutathione + (R)-Lactate (R01736, EC 3.1.2.6). Catalysed by hydroxyacylglutathione hydrolase: A0O34_12990, A0O34_10055.
* (R)-S-Lactoylglutathione <=> Methylglyoxal. (R)-S-Lactoylglutathione <=> Glutathione + Methylglyoxal (R02530, EC 4.4.1.5). Catalysed by lactoylglutathione lyase: A0O34_04800, A0O34_00630, A0O34_04655, A0O34_16885, A0O34_19860.

## Modules complete in this genome
* CAM (Crassulacean acid metabolism), dark (M00168)
* Pyruvate oxidation, pyruvate => acetyl-CoA (M00307)
